Lipoprotein biosynthesis (signal peptide cleavage) in Dyadobacter koreensis

Class: Protein modification. Proteins placed by automatic annotation (unreviewed entries).

Other members. Genes: lspA (SAMN04487995_2831, A0A1H6UYX1), lspA (SAMN04487995_5643, A0A1H7ART3)
